Ribosome 50S subunit in Rasiella rasia RR4-40

Genome GCF_011044175.1 (Bacteroidota); 33 of 33 orthologous groups present.

- RplA, Ribosomal protein L1 (COG0081): G5B37_RS05555 (WP_164679076.1, 231 aa)
- RplB, Ribosomal protein L2 (COG0090): G5B37_RS06525 (WP_164679252.1, 274 aa)
- RplC, Ribosomal protein L3 (COG0087): G5B37_RS06540 (WP_164679255.1, 203 aa)
- RplD, Ribosomal protein L4 (COG0088): G5B37_RS06535 (WP_164679254.1, 209 aa)
- RplE, Ribosomal protein L5 (COG0094): G5B37_RS06480 (WP_164679243.1, 183 aa)
- RplF, Ribosomal protein L6P/L9E (COG0097): G5B37_RS06465 (WP_164679240.1, 180 aa)
- RplI, Ribosomal protein L9 (COG0359): G5B37_RS14930 (WP_164680811.1, 151 aa)
- RplJ, Ribosomal protein L10 (COG0244): G5B37_RS05550 (WP_164679075.1, 173 aa)
- RplK, Ribosomal protein L11 (COG0080): G5B37_RS05560 (WP_164679077.1, 145 aa)
- RplL, Ribosomal protein L7/L12 (COG0222): G5B37_RS05545 (WP_164679074.1, 125 aa)
- RplM, Ribosomal protein L13 (COG0102): G5B37_RS08800 (WP_164679670.1, 151 aa)
- RplN, Ribosomal protein L14 (COG0093): G5B37_RS06490 (WP_164679245.1, 122 aa)
- RplO, Ribosomal protein L15 (COG0200): G5B37_RS06445 (WP_164679236.1, 150 aa)
- RplP, Ribosomal protein L16/L10AE (COG0197): G5B37_RS06505 (WP_164679248.1, 139 aa)
- RplQ, Ribosomal protein L17 (COG0203): G5B37_RS06405 (WP_164679230.1, 158 aa)
- RplR, Ribosomal protein L18 (COG0256): G5B37_RS06460 (WP_164679239.1, 118 aa)
- RplS, Ribosomal protein L19 (COG0335): G5B37_RS14305 (WP_164680693.1, 116 aa)
- RplT, Ribosomal protein L20 (COG0292): G5B37_RS14235 (WP_164680685.1, 114 aa)
- RplU, Ribosomal protein L21 (COG0261): G5B37_RS08215 (WP_164679560.1, 239 aa)
- RplV, Ribosomal protein L22 (COG0091): G5B37_RS06515 (WP_164679250.1, 135 aa)
- RplW, Ribosomal protein L23 (COG0089): G5B37_RS06530 (WP_164679253.1, 96 aa)
- RplX, Ribosomal protein L24 (COG0198): G5B37_RS06485 (WP_164679244.1, 104 aa)
- RplY, Ribosomal protein L25 (general stress protein Ctc) (COG1825): G5B37_RS09210 (WP_164679742.1, 218 aa)
- RpmA, Ribosomal protein L27 (COG0211): G5B37_RS08210 (WP_164679559.1, 87 aa)
- RpmB, Ribosomal protein L28 (COG0227): G5B37_RS05310 (WP_164679028.1, 79 aa)
- RpmC, Ribosomal protein L29 (COG0255): G5B37_RS06500 (WP_164679247.1, 63 aa)
- RpmD, Ribosomal protein L30/L7E (COG1841): G5B37_RS06450 (WP_164679237.1, 59 aa)
- RpmE, Ribosomal protein L31 (COG0254): G5B37_RS14695 (WP_164680766.1, 104 aa)
- RpmF, Ribosomal protein L32 (COG0333): G5B37_RS09860 (WP_164679870.1, 65 aa)
- RpmG, Ribosomal protein L33 (COG0267): G5B37_RS05305 (WP_164679027.1, 60 aa)
- RpmH, Ribosomal protein L34 (COG0230): G5B37_RS14765 (WP_164680779.1, 53 aa)
- RpmI, Ribosomal protein L35 (COG0291): G5B37_RS14240 (WP_164680686.1, 65 aa)
- RpmJ, Ribosomal protein L36 (COG0257): G5B37_RS06430 (WP_013305171.1, 38 aa)
